Organism: Triticum aestivum
Source: MapMan bin assignment (PLAZA 5.0)

Bacterial elicitor (39):
LOC123044265 LOC123045646 LOC123046734 LOC123047196 LOC123051337 LOC123053515 LOC123054582 LOC123055002 LOC123063700 LOC123072850 LOC123081008 LOC123085444 LOC123092601 LOC123093620 LOC123097907 LOC123098891 LOC123104362 LOC123105674 LOC123105824 LOC123119243 LOC123123499 LOC123127295 LOC123127533 LOC123129018 LOC123137117
LOC123139896 LOC123144620 LOC123146195 LOC123155934 LOC123155988 LOC123163980 LOC123179969 LOC123180938 LOC123186878 LOC123189411 LOC123190448 LOC123190850 TraesCS7A03G0714700 TraesCS7D03G1224400

Fungal elicitor (26):
- LOC100037550 (probable serine/threonine-protein kinase PBL7)
- LOC123043494 (probable serine/threonine-protein kinase PBL7)
- LOC123043787 (probable serine/threonine-protein kinase PBL7)
- LOC123045324 (probable serine/threonine-protein kinase PBL7)
- LOC123051361 (probable serine/threonine-protein kinase PBL7)
- LOC123051630 (probable serine/threonine-protein kinase PBL7)
- LOC123061011 (probable serine/threonine-protein kinase PBL7)
- LOC123069584 (probable serine/threonine-protein kinase PBL7)
- LOC123072286 (receptor-like cytoplasmic kinase 185)
- LOC123078069 (probable serine/threonine-protein kinase PBL7)
- LOC123093632 (chitin elicitor-binding protein)
- LOC123112993 (chitin elicitor-binding protein)
- LOC123131474 (chitin elicitor receptor kinase 1-like)
- LOC123135257 (chitin elicitor receptor kinase 1-like)
- LOC123152046 (chitin elicitor receptor kinase 1)
- LOC123156803 (chitin elicitor receptor kinase 1)
- LOC123164992 (chitin elicitor receptor kinase 1)
- LOC123181808 (receptor-like cytoplasmic kinase 185)
- LOC123187308 (probable serine/threonine-protein kinase PBL7)
- LOC123187574 (probable serine/threonine-protein kinase PBL7)
- TraesCS1B03G0698700
- TraesCS2A03G0713500
- TraesCS4D03G0757900
- TraesCS5A03G0835600
- TraesCS5A03G1174200
- TraesCS5D03G0798400

Nematode elicitor (5):
LOC123052200, LOC123168011, TraesCS2D03G0101100, LOC123044336, LOC123188063

MapMan bin: External stimuli response > pathogen > pattern-triggered immunity (PTI) network
Identifier: 26.9.1
Parent bin: External stimuli response > pathogen
Child terms with annotated genes: External stimuli response > pathogen > pattern-triggered immunity (PTI) network > bacterial elicitor response (39); External stimuli response > pathogen > pattern-triggered immunity (PTI) network > fungal elicitor response (26); External stimuli response > pathogen > pattern-triggered immunity (PTI) network > nematode elicitor response (5)
